7-cyano-7-deazaguanine biosynthesis in Hoylesella saccharolytica F0055

Class: Purine metabolism. Proteins placed by automatic annotation (unreviewed entries).

Member: 7-cyano-7-deazaguanine synthase (EC 6.3.4.20). Genes: queC (HMPREF9151_00694, L1NGL5)
  7-carboxy-7-carbaguanine + NH4(+) + 2 ATP = 7-cyano-7-carbaguanine + 2 AMP + 2 diphosphate + 2 H(+) [RHEA:27982]
